Acetoin degradation in Thermopolyspora flexuosa

Class: Ketone degradation. Proteins placed by automatic annotation (unreviewed entries).

Other members. Genes: FHX40_4150 (A0A543J3I5)
